A KEGG organism pathway
Organism: Corynebacterium anserum (Prokaryotes > Bacteria > Actinomycetota > Corynebacterium)
The steps and any description are KEGG's general ones. This genome's genes are matched to them by orthology.

Reactions:
- L-Leucine <=> 4-Methyl-2-oxopentanoate. L-Leucine + 2-Oxoglutarate <=> 4-Methyl-2-oxopentanoate + L-Glutamate (R01090, EC 2.6.1.42). Catalysed by branched-chain amino acid aminotransferase: GP473_03250.
- Enzyme N6-(dihydrolipoyl)lysine => Enzyme N6-(lipoyl)lysine. Enzyme N6-(dihydrolipoyl)lysine + NAD+ <=> Enzyme N6-(lipoyl)lysine + NADH + H+ (R07618, EC 1.8.1.4). Catalysed by dihydrolipoyl dehydrogenase: lpdA (GP473_08515).
- 3-Methylbutanoyl-CoA => 3-Methylcrotonyl-CoA. 3-Methylbutanoyl-CoA + FAD <=> 3-Methylcrotonyl-CoA + FADH2 (R04095, EC 1.3.8.7). Catalysed by acyl-CoA dehydrogenase: GP473_01500.
- 3-Methylcrotonyl-CoA => 3-Methylglutaconyl-CoA. ATP + 3-Methylcrotonyl-CoA + HCO3- <=> ADP + Orthophosphate + 3-Methylglutaconyl-CoA (R04138, EC 6.4.1.4). Catalysed by 3-methylcrotonyl-CoA carboxylase beta subunit: GP473_06925.
- Propanoyl-CoA => (S)-Methylmalonyl-CoA. ATP + Propanoyl-CoA + HCO3- <=> ADP + Orthophosphate + (S)-Methylmalonyl-CoA (R01859, EC 6.4.1.3). Catalysed by propionyl-CoA carboxylase beta subunit: GP473_05935; acetyl-CoA/propionyl-CoA/long-chain acyl-CoA carboxylase, biotin carboxylase, biotin carboxyl carrier protein: GP473_05940, GP473_07345; propionyl-CoA/long-chain acyl-CoA carboxylase carboxyl transferase subunit: GP473_07310.
- (S)-2-Methylbutanoyl-CoA => 2-Methylbut-2-enoyl-CoA. (S)-2-Methylbutanoyl-CoA + Acceptor <=> 2-Methylbut-2-enoyl-CoA + Reduced acceptor (R03172, EC 1.3.8.5, 1.3.8.7). Catalysed by acyl-CoA dehydrogenase: GP473_01500; short-chain 2-methylacyl-CoA dehydrogenase: GP473_06915.
- 2-Methylbut-2-enoyl-CoA => (2S,3S)-3-Hydroxy-2-methylbutanoyl-CoA. (2S,3S)-3-Hydroxy-2-methylbutanoyl-CoA <=> 2-Methylbut-2-enoyl-CoA + H2O (R04204, EC 4.2.1.17). Catalysed by enoyl-CoA hydratase: GP473_01880; 3-hydroxyacyl-CoA dehydrogenase / enoyl-CoA hydratase / 3-hydroxybutyryl-CoA epimerase: GP473_00710.
- (2S,3S)-3-Hydroxy-2-methylbutanoyl-CoA <=> 2-Methylacetoacetyl-CoA. (2S,3S)-3-Hydroxy-2-methylbutanoyl-CoA + NAD+ <=> 2-Methylacetoacetyl-CoA + NADH + H+ (R04203, EC 1.1.1.35). Catalysed by 3-hydroxyacyl-CoA dehydrogenase / enoyl-CoA hydratase / 3-hydroxybutyryl-CoA epimerase: GP473_00710.
- Acetyl-CoA <=> Acetoacetyl-CoA. 2 Acetyl-CoA <=> CoA + Acetoacetyl-CoA (R00238, EC 2.3.1.9). Catalysed by acetyl-CoA C-acetyltransferase: GP473_00715, GP473_03805, GP473_06885.
- 2-Methylpropanoyl-CoA => 2-Methylprop-2-enoyl-CoA. 2-Methylpropanoyl-CoA + Acceptor <=> 2-Methylprop-2-enoyl-CoA + Reduced acceptor (R02661, EC 1.3.8.5, 1.3.8.7). Catalysed by acyl-CoA dehydrogenase: GP473_01500; short-chain 2-methylacyl-CoA dehydrogenase: GP473_06915.
- 2-Methylprop-2-enoyl-CoA => (S)-3-Hydroxyisobutyryl-CoA. 2-Methylprop-2-enoyl-CoA + H2O <=> (S)-3-Hydroxyisobutyryl-CoA (R04224, EC 4.2.1.17). Catalysed by enoyl-CoA hydratase: GP473_01880; 3-hydroxyacyl-CoA dehydrogenase / enoyl-CoA hydratase / 3-hydroxybutyryl-CoA epimerase: GP473_00710.
- 3-Methylcrotonyl-CoA <=> 3-Hydroxyisovaleryl-CoA. 3-Hydroxyisovaleryl-CoA <=> 3-Methylcrotonyl-CoA + H2O (R04137, EC 4.2.1.17). Catalysed by enoyl-CoA hydratase: GP473_01880; 3-hydroxyacyl-CoA dehydrogenase / enoyl-CoA hydratase / 3-hydroxybutyryl-CoA epimerase: GP473_00710.
- Acetoacetate <=> Acetoacetyl-CoA. Succinyl-CoA + Acetoacetate <=> Succinate + Acetoacetyl-CoA (R00410, EC 2.8.3.5). Catalysed by 3-oxoacid CoA-transferase subunit A: GP473_06895.
- L-Valine <=> 3-Methyl-2-oxobutanoic acid. L-Valine + 2-Oxoglutarate <=> 3-Methyl-2-oxobutanoic acid + L-Glutamate (R01214, EC 2.6.1.42). Catalysed by branched-chain amino acid aminotransferase: GP473_03250.
- L-Isoleucine <=> (S)-3-Methyl-2-oxopentanoic acid. L-Isoleucine + 2-Oxoglutarate <=> (S)-3-Methyl-2-oxopentanoic acid + L-Glutamate (R02199, EC 2.6.1.42). Catalysed by branched-chain amino acid aminotransferase: GP473_03250.

Other genes on the map:
- GP473_06890: 3-oxoacid CoA-transferase subunit

The pathway described above: Valine, leucine and isoleucine degradation - Corynebacterium anserum
KEGG pathway cans00280
Class: Metabolism > Amino acid metabolism
